28113.3 (emmamglass/ProbioticsAndWomensHealth): One carbon pool by folate
Organism: Prevotella heparinolytica
16 reactions and 12 genes.
The model file names no subsystems; reactions are grouped by the subsystem or pathway that their identifiers have in BiGG, VMH, KEGG or MetaCyc, so a group may be only a fragment of its pathway.
Gene identifiers with a prefix, such as bhf:C3V43_01360, appear to be sequence matches in KEGG and can belong to other species.

1. RXN-6321 (rxn24149_c), EC 2.1.2.10
   5-Formyltetrahydrofolate + H+ -> H2O + 5-10-Methenyltetrahydrofolate  (cytosol)
   Genes: bhf:C3V43_01360

2. N2-Formyl-N1-(5-phospho-D-ribosyl)glycinamide formyltransferase (rxn35343_c), EC 2.1.2.2
   N-Formyl-GAR + 2 H+ + Tetrahydrofolate <-> 5-10-Methenyltetrahydrofolate + GAR + H2O  (cytosol)
   Genes: bhf:C3V43_04535 or bhf:C3V43_10065

3. Methenyltetrahydrofolate Cyclohydrolase (rxn35246_c), EC 3.5.4.9
   H+ + 10-Formyltetrahydrofolate <-> H2O + 5-10-Methenyltetrahydrofolate  (cytosol)
   Genes: bhf:C3V43_02450

4. Methylenetetrahydrofolate Dehydrogenase (Nadp+) (rxn32777_c), EC 1.5.1.5
   NADPH + 5-10-Methenyltetrahydrofolate <-> NADP + 5-10-Methylenetetrahydrofolate  (cytosol)
   Genes: bhf:C3V43_02450

5. 5-Methyltetrahydrofolate:Nad+ Oxidoreductase (rxn35346_c), EC 1.5.1.20
   NADH + H+ + 5-10-Methylenetetrahydrofolate <-> NAD + 5-Methyltetrahydrofolate  (cytosol)
   Genes: bhf:C3V43_07560

6. 5,10-methylenetetrahydrofolate reductase (FADH)-(NADP) (rxn31870_c), EC 1.5.1.20
   NADPH + H+ + 5-10-Methylenetetrahydrofolate <-> NADP + 5-Methyltetrahydrofolate  (cytosol)
   Genes: bhf:C3V43_07560

7. 5-Formiminotetrahydrofolate ammonia-lyase (cyclizing) (rxn01654_c), EC 4.3.1.4
   2 H+ + 5-Formiminotetrahydrofolate <-> NH3 + 5-10-Methenyltetrahydrofolate  (cytosol)
   Genes: muc:MuYL_1012

8. 10-Formyltetrahydrofolate:L-methionyl-tRNA N-formyltransferase (rxn30128_c), EC 2.1.2.9
   L-Methionyl-tRNA + 10-Formyltetrahydrofolate <-> N-Formylmethionyl-tRNA + H+ + Tetrahydrofolate  (cytosol)
   Genes: bhf:C3V43_06030 or exm:U719_10860 or srb:P148_SR1C001G0826

9. 5,6,7,8-Tetrahydrofolate:Nadp+ Oxidoreductase (rxn12649_c), EC 1.5.1.3
   Folate + 2 NADPH + 2 H+ <-> 2 NADP + Tetrahydrofolate  (cytosol)
   Genes: bhf:C3V43_05765

10. 5,6,7,8-tetrahydrofolate:NADP+ oxidoreductase (rxn30104_c), EC 1.5.1.3
   NADP + Tetrahydrofolate <-> NADPH + H+ + Dihydrofolate  (cytosol)
   Genes: bhf:C3V43_05765

11. Dihydrofolate:NAD+ oxidoreductase (rxn01601_c), EC 1.5.1.3
   NAD + Dihydrofolate <-> NADH + H+ + Folate  (cytosol)
   Genes: bhf:C3V43_05765

12. 5,6,7,8-Tetrahydrofolate:NAD+ oxidoreductase (rxn14120_c), EC 1.5.1.3
   2 NAD + Tetrahydrofolate <-> 2 NADH + 2 H+ + Folate  (cytosol)
   Genes: bhf:C3V43_05765

13. Dihydrofolate:NADP+ oxidoreductase (rxn01602_c), EC 1.5.1.3
   NADP + Dihydrofolate <-> NADPH + H+ + Folate  (cytosol)
   Genes: bhf:C3V43_05765

14. 5,6,7,8-Tetrahydrofolate:NAD+ oxidoreductase (rxn32434_c), EC 1.5.1.3
   NADH + H+ + Dihydrofolate <-> NAD + Tetrahydrofolate  (cytosol)
   Genes: bhf:C3V43_05765

15. 5-Formyltetrahydrofolate Cyclo-Ligase (rxn32228_c), EC 6.3.3.2
   ATP + 5-Formyltetrahydrofolate -> ADP + Phosphate + 5-10-Methenyltetrahydrofolate  (cytosol)
   Genes: bhf:C3V43_05195

16. 5-Formyltetrahydrofolate:L-glutamate N-formiminotransferase (rxn02283_c), EC 2.1.2.5
   L-Glutamate + 5-Formyltetrahydrofolate -> N-Formyl-L-glutamate + H+ + Tetrahydrofolate  (cytosol)
   Genes: bhf:C3V43_06990 or muc:MuYL_1012

Genes: bhf:C3V43_04535, bhf:C3V43_10065, bhf:C3V43_07560, bhf:C3V43_01360, bhf:C3V43_06030, exm:U719_10860, srb:P148_SR1C001G0826, bhf:C3V43_02450, bhf:C3V43_05195, bhf:C3V43_06990, muc:MuYL_1012, bhf:C3V43_05765